RNA processing > RNA modification > mRNA methylation > N6-methyladenosine demethylation > demethylase (ALKBH9)
Chenopodium quinoa, MapMan bin assignment (MapMan store resource 546)

Identifier: 16.2.5.3.1
Parent bin: RNA processing > RNA modification > mRNA methylation > N6-methyladenosine demethylation

Genes assigned to this bin (2):
- aur62006047-ra
- aur62035581-ra
